Archangium violaceum SDU8

Carbohydrate-active enzymes of this genome, by CAZy family (locus or protein name [GenBank protein]).
Taxonomy ID: 83451
Lineage: cellular organisms; Bacteria; Pseudomonadati; Myxococcota; Myxococcia; Myxococcales; Cystobacterineae; Archangiaceae; Archangium
Glycoside Hydrolases (GH) in 152 proteins; GlycosylTransferases (GT) in 86 proteins; Polysaccharide Lyases (PL) in 11 proteins; Carbohydrate Esterases (CE) in 7 proteins; Auxiliary Activitys (AA) in 2 proteins; Carbohydrate-Binding Modules (CBM) in 104 proteins

GH1
  JRI60_30205 [QRO02735.1]
  JRI60_08935 [QRN99124.1]
  JRI60_04390 [QRN98314.1]
GH2
  JRI60_20560 [QRO01246.1]
GH2+CBM42+CBM42
  JRI60_08095 [QRN98977.1]
  JRI60_08100 [QRN98978.1]
GH3
  JRI60_06435 (NagZ) [QRN98680.1]
  JRI60_27865 [QRN93024.1]
  JRI60_43370 [QRO02925.1]
  JRI60_01020 [QRN97702.1]
  JRI60_02800 [QRN98020.1]
  JRI60_45755 [QRN96249.1]
  JRI60_32470 [QRN93859.1]
  JRI60_20610 (fragment) [QRO01255.1]
GH5
  JRI60_50060 [QRN97019.1]
  JRI60_43645 [QRN95870.1]
  JRI60_29050 [QRN93242.1]
  JRI60_45090 [QRN96129.1]
  JRI60_02750 (fragment) [QRN98011.1]
  JRI60_22000 [QRO01500.1]
  JRI60_12180 [QRO02487.1]
GH5+CBM2
  JRI60_00885 [QRN97677.1]
GH6+CBM3
  JRI60_42285 [QRN95619.1]
GH9+CBM3+CBM3
  JRI60_30175 [QRO02734.1]
GH13
  JRI60_26000 (TreS) [QRO02223.1]
  JRI60_05990 [QRN98593.1]
  JRI60_06030 [QRN98601.1]
  JRI60_12175 [QRN99722.1]
  JRI60_41680 [QRO02899.1]
  JRI60_25895 [QRO02202.1]
  JRI60_44110 [QRN95952.1]
  JRI60_39465 (TreY) [QRN95112.1]
  JRI60_02515 [QRN97975.1]
  JRI60_26005 [QRO02224.1]
GH13+CBM20
  JRI60_12545 [QRN99789.1]
GH15
  JRI60_47035 [QRN96481.1]
  JRI60_49405 [QRN96904.1]
  JRI60_20430 [QRO01225.1]
  JRI60_52060 [QRN97387.1]
  JRI60_44685 [QRN96056.1]
  JRI60_19505 [QRO01062.1]
GH16
  JRI60_00395 [QRN97590.1]
  JRI60_31530 [QRN93691.1]
  JRI60_11780 (fragment) [QRN99652.1]
GH16+CBM11
  JRI60_33835 [QRN94105.1]
GH16+CBM4
  JRI60_35405 [QRN94394.1]
GH16+CBM61
  JRI60_08085 [QRN98975.1]
GH18
  JRI60_10245 [QRN99366.1]
GH18+CBM13
  JRI60_52550 [QRN97468.1]
GH18+CBM5
  JRI60_23495 [QRO01774.1]
GH19
  JRI60_22020 [QRO01503.1]
  JRI60_26870 [QRN92835.1]
GH20
  JRI60_14700 [QRO00174.1]
  JRI60_23535 [QRO01780.1]
GH23
  JRI60_20765 [QRO01283.1]
  JRI60_22950 [QRO01675.1]
  JRI60_29145 [QRN93260.1]
  JRI60_25805 [QRO02185.1]
  JRI60_39220 [QRN95069.1]
  JRI60_32005 [QRN93779.1]
  JRI60_08135 [QRO02429.1]
  JRI60_29250 [QRN93278.1]
GH23+CBM50+CBM50+CBM50
  JRI60_12650 [QRN99809.1]
GH25
  JRI60_10990 [QRN99503.1]
  JRI60_25130 [QRO02058.1]
GH26
  JRI60_35495 [QRN94410.1]
GH30
  JRI60_03480 [QRN98147.1]
GH30+CBM13
  JRI60_23490 [QRO02645.1]
GH30+CBM61
  JRI60_44785 [QRO02940.1]
GH31
  JRI60_43620 [QRN95865.1]
  JRI60_01080 [QRN97710.1]
GH32+CBM66+CBM66
  JRI60_37675 [QRN94803.1]
GH35
  JRI60_01015 [QRN97701.1]
GH37
  JRI60_26115 [QRO02679.1]
  JRI60_48545 [QRN96751.1]
GH43
  JRI60_33435 [QRN94031.1]
  JRI60_13815 [QRO00024.1]
  JRI60_24600 [QRO01968.1]
  JRI60_38915 [QRO02857.1]
GH43+CBM13+CBM13
  JRI60_35275 [QRN94368.1]
GH43+CBM42
  JRI60_17455 [QRO00685.1]
  JRI60_17460 [QRO00686.1]
GH43+CBM91
  JRI60_33430 [QRN94030.1]
GH43+CBMnc
  JRI60_18060 [QRO00797.1]
GH44
  JRI60_32495 [QRO02764.1]
  JRI60_51550 [QRN97290.1]
GH45
  JRI60_28695 [QRN93181.1]
  JRI60_44310 [QRN95986.1]
GH46
  JRI60_52545 [QRO03063.1]
GH48+CBM2
  JRI60_30180 [QRN93446.1]
GH50
  JRI60_20605 [QRO01254.1]
GH55
  JRI60_22520 [QRO01596.1]
GH55+CBM56
  JRI60_18875 [QRO00945.1]
GH57
  JRI60_32765 [QRN93909.1]
GH64
  JRI60_07860 [QRN98936.1]
GH65
  JRI60_51445 [QRN97271.1]
GH71
  JRI60_07005 [QRN98774.1]
GH74+CBM3
  JRI60_35650 [QRN94438.1]
GH76
  JRI60_35680 [QRN94443.1]
GH77
  JRI60_46685 [QRN96421.1]
  JRI60_07365 [QRN98840.1]
GH78
  JRI60_50045 [QRN97016.1]
GH87
  JRI60_17815 [QRO00750.1]
GH87+CBM92
  JRI60_16985 [QRO00602.1]
GH88
  JRI60_47875 [QRO02992.1]
GH92
  JRI60_25860 [QRO02677.1]
  JRI60_25800 [QRO02184.1]
  JRI60_24055 [QRO01870.1]
GH99+CBM61
  JRI60_31015 [QRN93594.1]
GH114
  JRI60_21530 [QRO01413.1]
  JRI60_18080 [QRO00800.1]
GH119+CBM25+CBM25+CBM20
  JRI60_34395 [QRN94206.1]
GH123
  JRI60_51435 [QRN97269.1]
  JRI60_34920 [QRN94300.1]
  JRI60_23230 [QRO01727.1]
GH128
  JRI60_37105 [QRN94697.1]
GH128+CBM32
  JRI60_15780 [QRO00380.1]
GH133
  JRI60_30975 [QRN93588.1]
GH142+CBMnc
  JRI60_11085 [QRN99521.1]
GH186
  JRI60_17215 [QRO02553.1]
GHnc
  JRI60_12800 [QRN99835.1]
  JRI60_14965 [QRO00223.1]
  JRI60_43745 [QRN95889.1]
GT1
  JRI60_35165 [QRN94346.1]
  JRI60_40700 [QRN95334.1]
  JRI60_21895 [QRO01481.1]
  JRI60_39810 [QRN95170.1]
  JRI60_01330 [QRN97758.1]
  JRI60_37710 [QRN94810.1]
  JRI60_25605 [QRO02147.1]
  JRI60_24655 [QRO01979.1]
  JRI60_22460 [QRO02629.1]
GT2
  JRI60_17445 [QRO00684.1]
  JRI60_19175 [QRO01001.1]
  JRI60_12375 [QRN99757.1]
  JRI60_05600 [QRN98526.1]
  JRI60_20800 [QRO01288.1]
  JRI60_44185 (fragment) [QRN95964.1]
  JRI60_19945 [QRO01141.1]
  JRI60_47165 [QRN96504.1]
  JRI60_48915 [QRN96820.1]
  JRI60_36965 [QRN94672.1]
  JRI60_28400 [QRN93125.1]
  JRI60_08665 [QRN99076.1]
  JRI60_38560 [QRO02848.1]
  JRI60_36810 [QRN94645.1]
  JRI60_51530 [QRN97287.1]
  JRI60_17205 (MdoH) [QRO00644.1]
  JRI60_23755 [QRO01816.1]
  JRI60_40490 [QRN95295.1]
GT2+GT2
  JRI60_08880 [QRN99114.1]
GT2+GT4
  JRI60_20845 [QRO01296.1]
GT4
  JRI60_19995 [QRO02595.1]
  JRI60_37245 (BshA) [QRN94724.1]
  JRI60_20815 [QRO01291.1]
  JRI60_43980 [QRO02929.1]
  JRI60_36785 [QRN94640.1]
  JRI60_08860 [QRO02445.1]
  JRI60_22330 [QRO01560.1]
  JRI60_45555 [QRN96212.1]
  JRI60_44155 [QRO02933.1]
  JRI60_20825 (fragment) [QRO02606.1]
  JRI60_44150 [QRN95959.1]
  JRI60_22325 [QRO01559.1]
  JRI60_32575 [QRN93877.1]
  JRI60_03070 [QRN98071.1]
  JRI60_51345 [QRN97252.1]
  JRI60_33200 [QRO02775.1]
  JRI60_44160 [QRN95960.1]
  JRI60_33195 [QRN93990.1]
  JRI60_31155 [QRN93621.1]
  JRI60_44135 [QRN95956.1]
  JRI60_06570 [QRO02410.1]
  JRI60_44175 [QRN95963.1]
  JRI60_08660 (fragment) [QRN99075.1]
  JRI60_44080 [QRN95946.1]
  JRI60_44165 [QRN95961.1]
  JRI60_44145 [QRN95958.1]
  JRI60_46525 [QRN96389.1]
  JRI60_32775 [QRN93911.1]
GT4+GT4
  JRI60_36790 [QRN94641.1]
GT5
  JRI60_41775 (GlgA) [QRN95527.1]
GT9
  JRI60_20020 [QRO01153.1]
GT19
  JRI60_19950 (LpxB) [QRO01142.1]
GT20
  JRI60_11075 [QRN99519.1]
  JRI60_42440 [QRN95648.1]
GT21
  JRI60_19420 [QRO01046.1]
GT22
  JRI60_09680 (fragment) [QRN99261.1]
  JRI60_06740 [QRN98724.1]
GT26
  JRI60_31725 [QRN93728.1]
  JRI60_51580 [QRN97296.1]
GT28
  JRI60_13110 (MurG) [QRN99895.1]
GT30
  JRI60_19990 [QRO01148.1]
GT35
  JRI60_11560 [QRN99609.1]
GT51
  JRI60_36310 [QRO02822.1]
  JRI60_15245 [QRO00278.1]
  JRI60_15040 (PbpC) [QRO00237.1]
  JRI60_29925 (MtgA) [QRO02728.1]
  JRI60_15785 (PbpC) [QRO00381.1]
  JRI60_10655 [QRO02465.1]
  JRI60_04525 [QRN98335.1]
GT84+GH189
  JRI60_25885 [QRO02200.1]
GT119
  JRI60_34870 (RodA) [QRN94290.1]
  JRI60_13105 (FtsW) [QRN99894.1]
GT121
  JRI60_33245 [QRN93998.1]
  JRI60_32580 [QRN93878.1]
GTnc
  JRI60_38615 [QRN94968.1]
  JRI60_23640 [QRO01801.1]
PL1
  JRI60_35670 [QRN94441.1]
PL3
  JRI60_35655 [QRN94439.1]
PL4
  JRI60_38370 [QRN94927.1]
PL11
  JRI60_24155 [QRO01888.1]
PL12
  JRI60_34625 [QRO02799.1]
PL20
  JRI60_18885 [QRO00947.1]
CE2
  JRI60_39855 [QRN95179.1]
  JRI60_51620 [QRN97304.1]
CE4
  JRI60_24430 [QRO01938.1]
CE9
  JRI60_23570 (NagA) [QRO01787.1]
CE11
  JRI60_18665 [QRO00906.1]
CEnc+CBM8+CBM8
  JRI60_28745 [QRN93190.1]
CEnc+CBMnc+CBM42
  JRI60_33815 [QRN94101.1]
AA10
  JRI60_30215 [QRN93451.1]
AA10+CBM2
  JRI60_30170 [QRN93445.1]
CBM2
  JRI60_15250 [QRO00279.1]
CBM2+GH18
  JRI60_23520 [QRO01778.1]
CBM3+GHnc
  JRI60_31005 [QRO02748.1]
CBM4+GH6
  JRI60_23615 [QRO01796.1]
CBM6
  JRI60_23095 [QRO01701.1]
  JRI60_24845 [QRO02011.1]
CBM6+GHnc
  JRI60_23485 [QRO02644.1]
CBM12+GH18
  JRI60_23530 [QRO01779.1]
  JRI60_45745 [QRN96247.1]
  JRI60_26765 [QRO02693.1]
CBM12+GH19
  JRI60_13240 [QRN99919.1]
CBM13
  JRI60_49795 [QRN96976.1]
  JRI60_43685 [QRN95878.1]
  JRI60_25385 [QRO02105.1]
  JRI60_18050 [QRO00795.1]
  JRI60_31075 (fragment) [QRN93606.1]
  JRI60_08120 [QRN98982.1]
  JRI60_22525 [QRO01597.1]
  JRI60_16955 [QRO00596.1]
  JRI60_21525 [QRO01412.1]
CBM13+CBM13
  JRI60_24100 [QRO02653.1]
CBM13+GH18
  JRI60_10985 [QRN99502.1]
CBM13+GH19
  JRI60_41915 [QRN95553.1]
CBM13+PL1
  JRI60_24150 [QRO01887.1]
CBM16
  JRI60_23910 [QRO01845.1]
CBM32
  JRI60_16245 [QRO00467.1]
  JRI60_30605 [QRN93522.1]
  JRI60_15465 [QRO00322.1]
  JRI60_44585 [QRN96036.1]
  JRI60_46575 [QRN96399.1]
CBM32+CBM32+GH3+CBM32
  JRI60_35400 [QRN94393.1]
CBM32+CBM32+GH87
  JRI60_03420 [QRN98136.1]
CBM32+CBM32+PL7
  JRI60_30275 [QRN93463.1]
CBM32+CBM35+GH87
  JRI60_01070 [QRN97708.1]
CBM32+CBM6+GH195
  JRI60_18100 [QRO00804.1]
CBM32+PL6
  JRI60_14890 [QRO00208.1]
CBM41+GH13
  JRI60_03490 (fragment) [QRN98149.1]
CBM42+CBM42
  JRI60_41925 (fragment) [QRO02902.1]
CBM44
  JRI60_05815 [QRO02404.1]
CBM47+CBM47
  JRI60_10250 [QRN99367.1]
CBM48+GH13
  JRI60_06035 (PulA) [QRN98602.1]
  JRI60_25990 (GlgB) [QRO02221.1]
  JRI60_41725 (GlgX) [QRN95518.1]
  JRI60_30970 (TreZ) [QRO02746.1]
  JRI60_39460 (GlgX) [QRN95111.1]
  JRI60_50950 [QRN97178.1]
  JRI60_40810 (GlgX) [QRN95356.1]
  JRI60_46585 (TreZ) [QRN96401.1]
CBM50
  JRI60_32730 [QRN93903.1]
  JRI60_26430 [QRO02688.1]
  JRI60_21415 [QRO02617.1]
  JRI60_48965 [QRN96830.1]
  JRI60_46595 [QRN96403.1]
  JRI60_35225 [QRN94358.1]
CBM50+CBM50
  JRI60_23830 [QRO01830.1]
  JRI60_51095 [QRN97205.1]
CBM50+CBM50+CBM50+GH19
  JRI60_08320 [QRO02433.1]
CBM50+GH19
  JRI60_02030 [QRN97885.1]
  JRI60_36240 [QRN94540.1]
CBM51
  JRI60_41965 [QRN95561.1]
CBM56
  JRI60_37480 [QRN94766.1]
CBM63
  JRI60_16060 [QRO00431.1]
CBM84
  JRI60_23080 [QRO01698.1]
CBM92+GH16
  JRI60_44780 [QRN96075.1]
CBM96+PL31
  JRI60_10380 [QRN99389.1]
CBMnc
  JRI60_35115 [QRO02806.1]
CBMnc+CBMnc
  JRI60_06945 [QRN98763.1]
CBMnc+GH92
  JRI60_38485 [QRN94950.1]
CBMnc+PL1
  JRI60_40620 [QRN95319.1]